molybdenum cofactor biosynthesis

Organism: Cucumis melo
Source: MuskmelonCyc enzyme list, placed on PMN pathways by enzyme name (computationally predicted pathway/genome database)

Identifier: PWY-8171
Synonyms: moco biosynthesis; molybdopterin biosynthesis
Pathway class: Molybdenum-Containing Cofactor Biosynthesis
Linked pathways: MoO2(OH)-molybdopterin cofactor -> bis(guanylyl molybdenum cofactor) biosynthesis -> guanylyl molybdenum cofactor biosynthesis -> cytidylyl molybdenum cofactor biosynthesis; molybdopterin -> molybdenum cofactor biosynthesis; MoO2-molybdopterin cofactor -> bis(guanylyl molybdenum cofactor) biosynthesis -> guanylyl molybdenum cofactor biosynthesis -> cytidylyl molybdenum cofactor biosynthesis; MoO2-molybdopterin cofactor -> bis(guanylyl molybdenum cofactor) biosynthesis -> cytidylyl molybdenum cofactor biosynthesis -> guanylyl molybdenum cofactor biosynthesis
Evidence in the reference record: experimental

Reactions in order:
1. ATP [in] + molybdate [out] + H2O [in] => ADP [in] + phosphate [in] + molybdate [in] + H+ [in] (EC 7.3.2.5; ABC-19-RXN; location: inner membrane (sensu Gram-negative Bacteria))
   enzyme: transport of molybdate, encoded by MELO3C010525.2
2. H+ + molybdopterin + ATP => adenylyl-molybdopterin + diphosphate (EC 2.7.7.75; RXN-8344)
   enzyme: molybdopterin adenylyltransferase, encoded by MELO3C015599.2
3. adenylyl-molybdopterin + molybdate + H+ => MoO2-molybdopterin cofactor + AMP + H2O (EC 2.10.1.1; RXN-8348)
   enzyme: molybdopterin molybdotransferase, encoded by MELO3C015599.2
   follows step 1

Genes (2): MELO3C010525.2, MELO3C015599.2
